Sec pathway in Geomonas paludis RG22

Genome GCF_023221575.1 (Thermodesulfobacteriota); 7 of 9 orthologous groups present.

- SecA, Preprotein translocase subunit SecA (COG0653): M1B72_RS07530 (WP_248647113.1, 960 aa), M1B72_RS09910 (WP_248647306.1, 662 aa), M1B72_RS21070 (WP_248646803.1, 662 aa)
- SecE, Preprotein translocase subunit SecE (COG0690): M1B72_RS04340 (WP_183350944.1, 61 aa)
- SecG, Protein translocase subunit SecG (COG1314): M1B72_RS09980 (WP_183346325.1, 137 aa)
- SecY, Preprotein translocase subunit SecY (COG0201): M1B72_RS04505 (WP_183350996.1, 435 aa)
- Srp, Signal recognition particle GTPase Srp/Ffh (COG0541): M1B72_RS03490 (WP_183351107.1, 453 aa)
- FtsY, Signal recognition particle GTPase FtsY (COG0552): M1B72_RS04560 (WP_183351013.1, 410 aa)
- YidC, Membrane protein insertase Oxa1/YidC/SpoIIIJ (COG0706): M1B72_RS00165 (WP_183344098.1, 535 aa)
Not found in this genome: SecB (COG1952), Oxa1 (COG1422)
